beta-Alanine metabolism - Muscardinus avellanarius (hazel dormouse)
KEGG pathway mave00410
Organism: Muscardinus avellanarius (hazel dormouse)
Genes are placed on KEGG's reference pathway by orthology. The organism may not use every step.
Only part of this genome's gene assignments is listed here.
Class: Metabolism > Metabolism of other amino acids

## Malonate semialdehyde pathway, propanoyl-CoA => acetyl-CoA (module M00013, partly present)
(1) Propanoyl-CoA <=> Propenoyl-CoA. Propanoyl-CoA + Oxygen <=> Propenoyl-CoA + Hydrogen peroxide (R12356, EC 1.3.3.6). Catalysed by acyl-CoA oxidase: ACOX3 (308264473), ACOX1 (308274896).
(2) Propenoyl-CoA <=> 3-Hydroxypropionyl-CoA. 3-Hydroxypropionyl-CoA <=> Propenoyl-CoA + H2O (R03045, EC 4.2.1.17). Catalysed by enoyl-CoA hydratase: ECHS1 (308262698); enoyl-CoA hydratase / 3-hydroxyacyl-CoA dehydrogenase / 3,2-trans-enoyl-CoA isomerase: EHHADH (308263810); enoyl-CoA hydratase / long-chain 3-hydroxyacyl-CoA dehydrogenase: HADHA (308273820).
(3) 3-Hydroxypropionyl-CoA <=> 3-Hydroxypropanoate. 3-Hydroxypropanoate + CoA <=> 3-Hydroxypropionyl-CoA + H2O (R03158, EC 3.1.2.4). Catalysed by 3-hydroxyisobutyryl-CoA hydrolase: HIBCH (308258361).
(4) 3-Hydroxypropanoate <=> 3-Oxopropanoate. Reaction R01608.
(5) 3-Oxopropanoate => Acetyl-CoA. Reaction R00705 or R00706.

## Further reactions
  Carnosine => beta-Alanine + L-Histidine. Carnosine + H2O <=> beta-Alanine + L-Histidine (R01166, EC 3.4.13.20). Catalysed by beta-Ala-His dipeptidase: CNDP1 (308276030).
  beta-Alanyl-N(pi)-methyl-L-histidine => beta-Alanine. beta-Alanyl-N(pi)-methyl-L-histidine + H2O <=> beta-Alanine + N(pi)-Methyl-L-histidine (R03288, EC 3.4.13.20). Catalysed by beta-Ala-His dipeptidase: CNDP1.
  L-Aspartate => beta-Alanine. L-Aspartate <=> beta-Alanine + CO2 (R00489, EC 4.1.1.15). Catalysed by glutamate decarboxylase: GAD1 (308258966), GAD2 (308277858).
  Malonyl-CoA => Acetyl-CoA. Malonyl-CoA <=> Acetyl-CoA + CO2 (R00233, EC 4.1.1.9). Catalysed by malonyl-CoA decarboxylase: MLYCD (308267946).
  3-Ureidopropionate <=> beta-Alanine. 3-Ureidopropionate + H2O <=> beta-Alanine + CO2 + Ammonia (R00905, EC 3.5.1.6). Catalysed by beta-ureidopropionase: UPB1 (308277928).
  3-Aminopropanal => beta-Alanine. 3-Aminopropanal + NAD+ + H2O <=> beta-Alanine + NADH + H+ (R00904, EC 1.2.1.3). Catalysed by aldehyde dehydrogenase family 9 member A1: ALDH9A1 (308264853).
  4-Aminobutyraldehyde => 4-Aminobutanoate. 4-Aminobutyraldehyde + NAD+ + H2O <=> 4-Aminobutanoate + NADH + H+ (R02549, EC 1.2.1.3). Catalysed by aldehyde dehydrogenase family 9 member A1: ALDH9A1.
  1,3-Diaminopropane => 3-Aminopropanal. 1,3-Diaminopropane + Oxygen + H2O <=> 3-Aminopropanal + Ammonia + Hydrogen peroxide (R03139, EC 1.4.3.21). Catalysed by primary-amine oxidase: AOC2 (308274699), AOC3 (308275721).
